Organism: Schistosoma mansoni. Proteins placed by automatic annotation (unreviewed entries).

Sub-pathway: L-homocysteine from S-adenosyl-L-homocysteine
Step 1 of 1: adenosylhomocysteinase (EC 3.13.2.1). Genes: G4LX03, A0A3Q0KJC7
  S-adenosyl-L-homocysteine + H2O = L-homocysteine + adenosine [RHEA:21708]

Pathway: L-homocysteine biosynthesis (amino-acid biosynthesis) in Schistosoma mansoni.
